A KEGG organism pathway
Organism: Anaerostipes rhamnosivorans (Prokaryotes > Bacteria > Clostridia > Anaerostipes)
Derived from the reference map by orthology, which does not show that the pathway is active here.

Genes:
- AR1Y2_3164: Protein export cytoplasm protein SecA ATPase RNA helicase [K03070; EC 7.4.2.8]
- AR1Y2_3206: Preprotein translocase secY subunit [K03076]
- AR1Y2_0776: Signal peptidase I [K03100; EC 3.4.21.89]
- AR1Y2_1367: Signal peptidase I [K03100; EC 3.4.21.89]
- AR1Y2_1369: Signal peptidase I [K03100; EC 3.4.21.89]
- AR1Y2_2287: Lipoprotein signal peptidase [K03101; EC 3.4.23.36]
- AR1Y2_1288: Signal recognition particle, subunit Ffh SRP54 [K03106; EC 3.6.5.4]
- AR1Y2_0933: Protein-export membrane protein SecD [K12257]

Name of this pathway: Protein export - Anaerostipes rhamnosivorans
KEGG pathway arf03060
Class: Genetic Information Processing > Folding, sorting and degradation

The protein export is the active transport of proteins from the cytoplasm to the exterior of the cell, or to the periplasmic compartment in Gram-negative bacteria. The sec dependent pathway is the general protein export system that transports newly synthesized proteins into or across the cell membrane. The translocation channel is formed from a conserved trimeric membrane protein complex, called the Sec61/SecY complex. The twin-arginine translocation (Tat) pathway is another protein transport system that transports folded proteins in bacteria, archaea, and chloroplasts. Many Tat systems comprise three functionally different membrane proteins, TatA, TatB, and TatC, but TatA and TatE seem to have overlapping functions, with TatA having by far the more important role.
